Organism: Secale cereale
Source: MapMan bin assignment (PLAZA 5.0)

Genes assigned to this bin (1):
- GWHGASIY039849

MapMan bin: Photosynthesis > calvin cycle > ribulose-1,5-bisphosphat carboxylase/oxygenase (RuBisCo) activity > RuBisCo regulation > xylulose-1,5-bisphosphate phosphatase (CbbY)
Identifier: 1.2.1.3.3
Parent bin: Photosynthesis > calvin cycle > ribulose-1,5-bisphosphat carboxylase/oxygenase (RuBisCo) activity > RuBisCo regulation
